Teichoic acid biosynthesis - Sedimenticola thiotaurini
KEGG pathway seds00552
Organism: Sedimenticola thiotaurini (Prokaryotes > Bacteria > other Gammaproteobacteria > Sedimenticola)
Derived from the reference map by orthology, which does not show that the pathway is active here.
Class: Metabolism > Glycan biosynthesis and metabolism

Reactions:
di-trans,poly-cis-Undecaprenyl diphosphate => di-trans,poly-cis-Undecaprenyl phosphate. di-trans,poly-cis-Undecaprenyl diphosphate + H2O <=> di-trans,poly-cis-Undecaprenyl phosphate + Orthophosphate (R05627, EC 3.6.1.27). Catalysed by undecaprenyl-diphosphatase: AAY24_01860.
UDP-N-acetyl-alpha-D-glucosamine => UDP-2-acetamido-4-dehydro-2,6-dideoxyglucose. UDP-N-acetyl-alpha-D-glucosamine <=> UDP-2-acetamido-4-dehydro-2,6-dideoxyglucose + H2O (R10266, EC 4.2.1.135). Catalysed by UDP-N-acetylglucosamine 4,6-dehydratase: AAY24_11295.
